Organism: Achromobacter pestifer. Proteins placed by automatic annotation (unreviewed entries).

Member: 5-amino-6-(D-ribitylamino)uracil--L-tyrosine 4-hydroxyphenyl transferase (EC 2.5.1.147); 7,8-didemethyl-8-hydroxy-5-deazariboflavin synthase (EC 4.3.1.32). Genes: cofH (FOC84_15060, A0A7D4DXB8)
  5-amino-6-(D-ribitylamino)uracil + L-tyrosine + S-adenosyl-L-methionine = 5-amino-5-(4-hydroxybenzyl)-6-(D-ribitylimino)-5,6-dihydrouracil + 2-iminoacetate + 5'-deoxyadenosine + L-methionine + H(+) [RHEA:55200]
  5-amino-5-(4-hydroxybenzyl)-6-(D-ribitylimino)-5,6-dihydrouracil + S-adenosyl-L-methionine = 7,8-didemethyl-8-hydroxy-5-deazariboflavin + 5'-deoxyadenosine + L-methionine + NH4(+) + H(+) [RHEA:55204]
Member: 7,8-didemethyl-8-hydroxy-5-deazariboflavin synthase (EC 4.3.1.32). Genes: cofG (FOC84_15055, A0A7D4I5H4)
  5-amino-5-(4-hydroxybenzyl)-6-(D-ribitylimino)-5,6-dihydrouracil + S-adenosyl-L-methionine = 7,8-didemethyl-8-hydroxy-5-deazariboflavin + 5'-deoxyadenosine + L-methionine + NH4(+) + H(+) [RHEA:55204]

Pathway: coenzyme F0 biosynthesis (cofactor biosynthesis) in Achromobacter pestifer.
